Valine, leucine and isoleucine degradation in Nocardioides terrae CGMCC 1 7056
Subsystem of EMBL GEMs Nocardioides terrae CGMCC 1 7056, a genome-scale metabolic model of Nocardioides terrae CGMCC 1 7056. It holds 4 reactions and 2 genes.
The model file names no subsystems; reactions are grouped by the subsystem or pathway that their identifiers have in BiGG, VMH, KEGG or MetaCyc, so a group may be only a fragment of its pathway.

1. 3-hydroxyacyl-CoA dehydratase (3-hydroxyisobutyryl-CoA) (mitochondria), EC 4.2.1.17
   H2O + 2-Methylprop-2-enoyl-CoA => (S)-3-Hydroxyisobutyryl-CoA  (cytosol)

2. 2 Methylprop 2 enoyl CoA  2 Methylbut 2 enoyl CoA, EC 4.2.1.17
   H2O + Trans-2-Methylbut-2-enoyl-CoA <=> (S)-3-Hydroxy-2-methylbutyryl-CoA  (cytosol)
   Genes: WP_091118986.1

3. 3 hydroxyacyl CoA dehydrogenase  2 Methylacetoacetyl CoA, EC 1.1.1.35
   NAD+ + (S)-3-Hydroxy-2-methylbutyryl-CoA <=> H+ + NADH + 2-Methyl-3-acetoacetyl-CoA  (cytosol)

4. 2-Methylacetyl-CoA thiolase, EC 2.3.1.9
   CoA + 2-Methyl-3-acetoacetyl-CoA => Acetyl-CoA + Propanoyl-CoA  (cytosol)
   Genes: WP_091119517.1

Genes: WP_091118986.1, WP_091119517.1